Fatty acid beta-oxidation in Ornithorhynchus anatinus

Class: Lipid metabolism. Proteins placed by automatic annotation (unreviewed entries).

Member: carnitine O-palmitoyltransferase (EC 2.3.1.21). Genes: CPT1B (K7EA63), CPT1A (A0A6I8N5Z6), CPT1C (A0A6I8PDG6)
  (R)-carnitine + hexadecanoyl-CoA = O-hexadecanoyl-(R)-carnitine + CoA [RHEA:12661]
Member: carnitine O-palmitoyltransferase (EC 2.3.1.21); carnitine O-octanoyltransferase (EC 2.3.1.137). Genes: LOC100083621 (A0A6I8NMV4)
  (R)-carnitine + hexadecanoyl-CoA = O-hexadecanoyl-(R)-carnitine + CoA [RHEA:12661]
  octanoyl-CoA + (R)-carnitine = O-octanoyl-(R)-carnitine + CoA [RHEA:17177]
  4,8-dimethylnonanoyl-CoA + (R)-carnitine = O-4,8-dimethylnonanoyl-(R)-carnitine + CoA [RHEA:44860]
  dodecanoyl-CoA + (R)-carnitine = O-dodecanoyl-R-carnitine + CoA [RHEA:40279]
  decanoyl-CoA + (R)-carnitine = O-decanoyl-(R)-carnitine + CoA [RHEA:44828]
  (R)-carnitine + octadecanoyl-CoA = O-octadecanoyl-(R)-carnitine + CoA [RHEA:44840]
  eicosanoyl-CoA + (R)-carnitine = O-eicosanoyl-(R)-carnitine + CoA [RHEA:44844]
  (5Z)-tetradecenoyl-CoA + (R)-carnitine = O-(5Z)-tetradecenoyl-(R)-carnitine + CoA [RHEA:44852]
  (R)-carnitine + (9Z)-octadecenoyl-CoA = O-(9Z)-octadecenoyl-(R)-carnitine + CoA [RHEA:44856]
  tetradecanoyl-CoA + (R)-carnitine = O-tetradecanoyl-(R)-carnitine + CoA [RHEA:44832]
  (9Z)-tetradecenoyl-CoA + (R)-carnitine = O-(9Z)-tetradecenoyl-(R)-carnitine + CoA [RHEA:44848]
Member: carnitine O-palmitoyltransferase (EC 2.3.1.21); carnitine O-octanoyltransferase (EC 2.3.1.137). Genes: CPT2 (A0A6I8NSY6)
  (R)-carnitine + hexadecanoyl-CoA = O-hexadecanoyl-(R)-carnitine + CoA [RHEA:12661]
  octanoyl-CoA + (R)-carnitine = O-octanoyl-(R)-carnitine + CoA [RHEA:17177]
  4,8-dimethylnonanoyl-CoA + (R)-carnitine = O-4,8-dimethylnonanoyl-(R)-carnitine + CoA [RHEA:44860]
  dodecanoyl-CoA + (R)-carnitine = O-dodecanoyl-R-carnitine + CoA [RHEA:40279]
  eicosanoyl-CoA + (R)-carnitine = O-eicosanoyl-(R)-carnitine + CoA [RHEA:44844]
  decanoyl-CoA + (R)-carnitine = O-decanoyl-(R)-carnitine + CoA [RHEA:44828]
  (R)-carnitine + octadecanoyl-CoA = O-octadecanoyl-(R)-carnitine + CoA [RHEA:44840]
  (R)-carnitine + (9Z)-octadecenoyl-CoA = O-(9Z)-octadecenoyl-(R)-carnitine + CoA [RHEA:44856]
  (5Z)-tetradecenoyl-CoA + (R)-carnitine = O-(5Z)-tetradecenoyl-(R)-carnitine + CoA [RHEA:44852]
  (9Z)-tetradecenoyl-CoA + (R)-carnitine = O-(9Z)-tetradecenoyl-(R)-carnitine + CoA [RHEA:44848]
  tetradecanoyl-CoA + (R)-carnitine = O-tetradecanoyl-(R)-carnitine + CoA [RHEA:44832]
Member: carnitine O-palmitoyltransferase (EC 2.3.1.21); carnitine O-octanoyltransferase (EC 2.3.1.137). Genes: LOC100093378 (F7DDF6)
  (R)-carnitine + hexadecanoyl-CoA = O-hexadecanoyl-(R)-carnitine + CoA [RHEA:12661]
  octanoyl-CoA + (R)-carnitine = O-octanoyl-(R)-carnitine + CoA [RHEA:17177]
  4,8-dimethylnonanoyl-CoA + (R)-carnitine = O-4,8-dimethylnonanoyl-(R)-carnitine + CoA [RHEA:44860]
  tetradecanoyl-CoA + (R)-carnitine = O-tetradecanoyl-(R)-carnitine + CoA [RHEA:44832]
  (R)-carnitine + (9Z)-octadecenoyl-CoA = O-(9Z)-octadecenoyl-(R)-carnitine + CoA [RHEA:44856]
  (9Z)-tetradecenoyl-CoA + (R)-carnitine = O-(9Z)-tetradecenoyl-(R)-carnitine + CoA [RHEA:44848]
  decanoyl-CoA + (R)-carnitine = O-decanoyl-(R)-carnitine + CoA [RHEA:44828]
  (R)-carnitine + octadecanoyl-CoA = O-octadecanoyl-(R)-carnitine + CoA [RHEA:44840]
  eicosanoyl-CoA + (R)-carnitine = O-eicosanoyl-(R)-carnitine + CoA [RHEA:44844]
  dodecanoyl-CoA + (R)-carnitine = O-dodecanoyl-R-carnitine + CoA [RHEA:40279]
  (5Z)-tetradecenoyl-CoA + (R)-carnitine = O-(5Z)-tetradecenoyl-(R)-carnitine + CoA [RHEA:44852]
Member: carnitine O-palmitoyltransferase (EC 2.3.1.21); carnitine O-octanoyltransferase (EC 2.3.1.137). Genes: LOC100083621 (A0A6I8N4C2)
  (R)-carnitine + hexadecanoyl-CoA = O-hexadecanoyl-(R)-carnitine + CoA [RHEA:12661]
  octanoyl-CoA + (R)-carnitine = O-octanoyl-(R)-carnitine + CoA [RHEA:17177]
  4,8-dimethylnonanoyl-CoA + (R)-carnitine = O-4,8-dimethylnonanoyl-(R)-carnitine + CoA [RHEA:44860]
  (9Z)-tetradecenoyl-CoA + (R)-carnitine = O-(9Z)-tetradecenoyl-(R)-carnitine + CoA [RHEA:44848]
  eicosanoyl-CoA + (R)-carnitine = O-eicosanoyl-(R)-carnitine + CoA [RHEA:44844]
  dodecanoyl-CoA + (R)-carnitine = O-dodecanoyl-R-carnitine + CoA [RHEA:40279]
  tetradecanoyl-CoA + (R)-carnitine = O-tetradecanoyl-(R)-carnitine + CoA [RHEA:44832]
  (R)-carnitine + (9Z)-octadecenoyl-CoA = O-(9Z)-octadecenoyl-(R)-carnitine + CoA [RHEA:44856]
  (5Z)-tetradecenoyl-CoA + (R)-carnitine = O-(5Z)-tetradecenoyl-(R)-carnitine + CoA [RHEA:44852]
  decanoyl-CoA + (R)-carnitine = O-decanoyl-(R)-carnitine + CoA [RHEA:44828]
  (R)-carnitine + octadecanoyl-CoA = O-octadecanoyl-(R)-carnitine + CoA [RHEA:44840]
Member: carnitine O-palmitoyltransferase (EC 2.3.1.21); carnitine O-octanoyltransferase (EC 2.3.1.137). Genes: CPT2 (F7F248)
  (R)-carnitine + hexadecanoyl-CoA = O-hexadecanoyl-(R)-carnitine + CoA [RHEA:12661]
  octanoyl-CoA + (R)-carnitine = O-octanoyl-(R)-carnitine + CoA [RHEA:17177]
  4,8-dimethylnonanoyl-CoA + (R)-carnitine = O-4,8-dimethylnonanoyl-(R)-carnitine + CoA [RHEA:44860]
  (5Z)-tetradecenoyl-CoA + (R)-carnitine = O-(5Z)-tetradecenoyl-(R)-carnitine + CoA [RHEA:44852]
  eicosanoyl-CoA + (R)-carnitine = O-eicosanoyl-(R)-carnitine + CoA [RHEA:44844]
  (R)-carnitine + (9Z)-octadecenoyl-CoA = O-(9Z)-octadecenoyl-(R)-carnitine + CoA [RHEA:44856]
  dodecanoyl-CoA + (R)-carnitine = O-dodecanoyl-R-carnitine + CoA [RHEA:40279]
  (9Z)-tetradecenoyl-CoA + (R)-carnitine = O-(9Z)-tetradecenoyl-(R)-carnitine + CoA [RHEA:44848]
  tetradecanoyl-CoA + (R)-carnitine = O-tetradecanoyl-(R)-carnitine + CoA [RHEA:44832]
  decanoyl-CoA + (R)-carnitine = O-decanoyl-(R)-carnitine + CoA [RHEA:44828]
  (R)-carnitine + octadecanoyl-CoA = O-octadecanoyl-(R)-carnitine + CoA [RHEA:44840]
Member: carnitine O-palmitoyltransferase (EC 2.3.1.21); carnitine O-octanoyltransferase (EC 2.3.1.137). Genes: LOC100083621 (F6YFV5)
  (R)-carnitine + hexadecanoyl-CoA = O-hexadecanoyl-(R)-carnitine + CoA [RHEA:12661]
  octanoyl-CoA + (R)-carnitine = O-octanoyl-(R)-carnitine + CoA [RHEA:17177]
  4,8-dimethylnonanoyl-CoA + (R)-carnitine = O-4,8-dimethylnonanoyl-(R)-carnitine + CoA [RHEA:44860]
  (5Z)-tetradecenoyl-CoA + (R)-carnitine = O-(5Z)-tetradecenoyl-(R)-carnitine + CoA [RHEA:44852]
  (R)-carnitine + (9Z)-octadecenoyl-CoA = O-(9Z)-octadecenoyl-(R)-carnitine + CoA [RHEA:44856]
  (9Z)-tetradecenoyl-CoA + (R)-carnitine = O-(9Z)-tetradecenoyl-(R)-carnitine + CoA [RHEA:44848]
  dodecanoyl-CoA + (R)-carnitine = O-dodecanoyl-R-carnitine + CoA [RHEA:40279]
  eicosanoyl-CoA + (R)-carnitine = O-eicosanoyl-(R)-carnitine + CoA [RHEA:44844]
  tetradecanoyl-CoA + (R)-carnitine = O-tetradecanoyl-(R)-carnitine + CoA [RHEA:44832]
  decanoyl-CoA + (R)-carnitine = O-decanoyl-(R)-carnitine + CoA [RHEA:44828]
  (R)-carnitine + octadecanoyl-CoA = O-octadecanoyl-(R)-carnitine + CoA [RHEA:44840]
Member: carnitine O-palmitoyltransferase (EC 2.3.1.21); carnitine O-octanoyltransferase (EC 2.3.1.137). Genes: LOC100093378 (A0A6I8NSJ2)
  (R)-carnitine + hexadecanoyl-CoA = O-hexadecanoyl-(R)-carnitine + CoA [RHEA:12661]
  octanoyl-CoA + (R)-carnitine = O-octanoyl-(R)-carnitine + CoA [RHEA:17177]
  4,8-dimethylnonanoyl-CoA + (R)-carnitine = O-4,8-dimethylnonanoyl-(R)-carnitine + CoA [RHEA:44860]
  (R)-carnitine + (9Z)-octadecenoyl-CoA = O-(9Z)-octadecenoyl-(R)-carnitine + CoA [RHEA:44856]
  tetradecanoyl-CoA + (R)-carnitine = O-tetradecanoyl-(R)-carnitine + CoA [RHEA:44832]
  eicosanoyl-CoA + (R)-carnitine = O-eicosanoyl-(R)-carnitine + CoA [RHEA:44844]
  (9Z)-tetradecenoyl-CoA + (R)-carnitine = O-(9Z)-tetradecenoyl-(R)-carnitine + CoA [RHEA:44848]
  (5Z)-tetradecenoyl-CoA + (R)-carnitine = O-(5Z)-tetradecenoyl-(R)-carnitine + CoA [RHEA:44852]
  decanoyl-CoA + (R)-carnitine = O-decanoyl-(R)-carnitine + CoA [RHEA:44828]
  (R)-carnitine + octadecanoyl-CoA = O-octadecanoyl-(R)-carnitine + CoA [RHEA:44840]
  dodecanoyl-CoA + (R)-carnitine = O-dodecanoyl-R-carnitine + CoA [RHEA:40279]
Member: enoyl-CoA hydratase (EC 4.2.1.17); long-chain-3-hydroxyacyl-CoA dehydrogenase (EC 1.1.1.211). Genes: HADHA (F7EMK0)
  a (3S)-3-hydroxyacyl-CoA = a (2E)-enoyl-CoA + H2O [RHEA:16105]
  a 4-saturated-(3S)-3-hydroxyacyl-CoA = a (3E)-enoyl-CoA + H2O [RHEA:20724]
  (3S)-hydroxyhexadecanoyl-CoA + NAD(+) = 3-oxohexadecanoyl-CoA + NADH + H(+) [RHEA:31159]
  (3S)-hydroxydecanoyl-CoA + NAD(+) = 3-oxodecanoyl-CoA + NADH + H(+) [RHEA:31187]
  (3S)-hydroxyhexadecanoyl-CoA = (2E)-hexadecenoyl-CoA + H2O [RHEA:31163]
  (3S)-hydroxyoctanoyl-CoA + NAD(+) = 3-oxooctanoyl-CoA + NADH + H(+) [RHEA:31195]
  (3S)-hydroxyoctanoyl-CoA = (2E)-octenoyl-CoA + H2O [RHEA:31199]
  (3S)-hydroxytetradecanoyl-CoA + NAD(+) = 3-oxotetradecanoyl-CoA + NADH + H(+) [RHEA:31167]
  (3S)-3-hydroxydodecanoyl-CoA + NAD(+) = 3-oxododecanoyl-CoA + NADH + H(+) [RHEA:31179]
  (3S)-3-hydroxydodecanoyl-CoA = (2E)-dodecenoyl-CoA + H2O [RHEA:31075]
  1'-[1,2-di-(9Z,12Z-octadecadienoyl)-sn-glycero-3-phospho]-3'-[1-(9Z,12Z-octadecadienoyl)-sn-glycero-3-phospho]-glycerol + (9Z,12Z)-octadecadienoyl-CoA = 1',3'-bis-[1,2-di-(9Z,12Z-octadecadienoyl)-sn-glycero-3-phospho]-glycerol + CoA [RHEA:43672]
  a long-chain (3S)-3-hydroxy fatty acyl-CoA + NAD(+) = a long-chain 3-oxo-fatty acyl-CoA + NADH + H(+) [RHEA:52656]
  1'-[1,2-di-(9Z,12Z-octadecadienoyl)-sn-glycero-3-phospho]-3'-[1-(9Z,12Z-octadecadienoyl)-sn-glycero-3-phospho]-glycerol + (9Z)-octadecenoyl-CoA = 1'-[1,2-di-(9Z,12Z-octadecadienoyl)-sn-glycero-3-phospho]-3'-[1-(9Z,12Z-octadecadienoyl)-2-(9Z-octadecenoyl)-sn-glycero-3-phospho]-glycerol + CoA [RHEA:43676]
  1'-[1,2-di-(9Z,12Z-octadecadienoyl)-sn-glycero-3-phospho]-3'-[1-(9Z,12Z-octadecadienoyl)-sn-glycero-3-phospho]-glycerol + hexadecanoyl-CoA = 1'-[1,2-di-(9Z,12Z-octadecadienoyl)-sn-glycero-3-phospho]-3'-[1-(9Z,12Z-octadecadienoyl)-2-hexadecanoyl-sn-glycero-3-phospho]-glycerol + CoA [RHEA:43680]
Member: enoyl-CoA hydratase (EC 4.2.1.17); long-chain-3-hydroxyacyl-CoA dehydrogenase (EC 1.1.1.211). Genes: HADHA (A0A6I8NUB2)
  a (3S)-3-hydroxyacyl-CoA = a (2E)-enoyl-CoA + H2O [RHEA:16105]
  a 4-saturated-(3S)-3-hydroxyacyl-CoA = a (3E)-enoyl-CoA + H2O [RHEA:20724]
  (3S)-hydroxyhexadecanoyl-CoA + NAD(+) = 3-oxohexadecanoyl-CoA + NADH + H(+) [RHEA:31159]
  (3S)-hydroxydecanoyl-CoA + NAD(+) = 3-oxodecanoyl-CoA + NADH + H(+) [RHEA:31187]
  (3S)-hydroxyoctanoyl-CoA + NAD(+) = 3-oxooctanoyl-CoA + NADH + H(+) [RHEA:31195]
  (3S)-hydroxyhexadecanoyl-CoA = (2E)-hexadecenoyl-CoA + H2O [RHEA:31163]
  (3S)-hydroxytetradecanoyl-CoA + NAD(+) = 3-oxotetradecanoyl-CoA + NADH + H(+) [RHEA:31167]
  (3S)-3-hydroxydodecanoyl-CoA + NAD(+) = 3-oxododecanoyl-CoA + NADH + H(+) [RHEA:31179]
  (3S)-3-hydroxydodecanoyl-CoA = (2E)-dodecenoyl-CoA + H2O [RHEA:31075]
  (3S)-hydroxyoctanoyl-CoA = (2E)-octenoyl-CoA + H2O [RHEA:31199]
  1'-[1,2-di-(9Z,12Z-octadecadienoyl)-sn-glycero-3-phospho]-3'-[1-(9Z,12Z-octadecadienoyl)-sn-glycero-3-phospho]-glycerol + (9Z)-octadecenoyl-CoA = 1'-[1,2-di-(9Z,12Z-octadecadienoyl)-sn-glycero-3-phospho]-3'-[1-(9Z,12Z-octadecadienoyl)-2-(9Z-octadecenoyl)-sn-glycero-3-phospho]-glycerol + CoA [RHEA:43676]
  a long-chain (3S)-3-hydroxy fatty acyl-CoA + NAD(+) = a long-chain 3-oxo-fatty acyl-CoA + NADH + H(+) [RHEA:52656]
  1'-[1,2-di-(9Z,12Z-octadecadienoyl)-sn-glycero-3-phospho]-3'-[1-(9Z,12Z-octadecadienoyl)-sn-glycero-3-phospho]-glycerol + hexadecanoyl-CoA = 1'-[1,2-di-(9Z,12Z-octadecadienoyl)-sn-glycero-3-phospho]-3'-[1-(9Z,12Z-octadecadienoyl)-2-hexadecanoyl-sn-glycero-3-phospho]-glycerol + CoA [RHEA:43680]
  1'-[1,2-di-(9Z,12Z-octadecadienoyl)-sn-glycero-3-phospho]-3'-[1-(9Z,12Z-octadecadienoyl)-sn-glycero-3-phospho]-glycerol + (9Z,12Z)-octadecadienoyl-CoA = 1',3'-bis-[1,2-di-(9Z,12Z-octadecadienoyl)-sn-glycero-3-phospho]-glycerol + CoA [RHEA:43672]
Member: carnitine O-octanoyltransferase (EC 2.3.1.137). Genes: LOC100077745 (F7E6D9)
  octanoyl-CoA + (R)-carnitine = O-octanoyl-(R)-carnitine + CoA [RHEA:17177]
  4,8-dimethylnonanoyl-CoA + (R)-carnitine = O-4,8-dimethylnonanoyl-(R)-carnitine + CoA [RHEA:44860]
Member: 3-hydroxyacyl-CoA dehydrogenase (EC 1.1.1.35); enoyl-CoA hydratase (EC 4.2.1.17); Delta(3)-Delta(2)-enoyl-CoA isomerase (EC 5.3.3.8). Genes: EHHADH (A0A6I8MZ05)
  a (3S)-3-hydroxyacyl-CoA + NAD(+) = a 3-oxoacyl-CoA + NADH + H(+) [RHEA:22432]
  a 4-saturated-(3S)-3-hydroxyacyl-CoA = a (3E)-enoyl-CoA + H2O [RHEA:20724]
  a (3E)-enoyl-CoA = a 4-saturated (2E)-enoyl-CoA [RHEA:45228]
  a (3Z)-enoyl-CoA = a 4-saturated (2E)-enoyl-CoA [RHEA:45900]
  (3S)-hydroxyhexadecanoyl-CoA + NAD(+) = 3-oxohexadecanoyl-CoA + NADH + H(+) [RHEA:31159]
  (3S)-hydroxyhexanoyl-CoA = (2E)-hexenoyl-CoA + H2O [RHEA:30547]
  (3S)-hydroxydecanoyl-CoA = (2E)-decenoyl-CoA + H2O [RHEA:31191]
  (3S)-hydroxydecanoyl-CoA + NAD(+) = 3-oxodecanoyl-CoA + NADH + H(+) [RHEA:31187]
  (3E)-decenoyl-CoA = (2E)-decenoyl-CoA [RHEA:45752]
  (3E)-hexenoyl-CoA = (2E)-hexenoyl-CoA [RHEA:45736]
  (3S)-hydroxyhexadecanoyl-CoA = (2E)-hexadecenoyl-CoA + H2O [RHEA:31163]
  (3E,5Z)-tetradecadienoyl-CoA = (2E,5Z)-tetradecadienoyl-CoA [RHEA:47464]
  (3Z)-hexenoyl-CoA = (2E)-hexenoyl-CoA [RHEA:45748]
  (3E,5Z)-octadienoyl-CoA = (2E,5Z)-octadienoyl-CoA [RHEA:49932]
  (3S)-hydroxyhexadecanedioyl-CoA + NAD(+) = 3-oxohexadecanedioyl-CoA + NADH + H(+) [RHEA:40267]
  (2S,3S)-3-hydroxy-2-methylbutanoyl-CoA = (2E)-2-methylbut-2-enoyl-CoA + H2O [RHEA:31119]
  (2E)-hexadecenedioyl-CoA + H2O = (3S)-hydroxyhexadecanedioyl-CoA [RHEA:40259]
Member: 3-hydroxyacyl-CoA dehydrogenase (EC 1.1.1.35); enoyl-CoA hydratase (EC 4.2.1.17); Delta(3)-Delta(2)-enoyl-CoA isomerase (EC 5.3.3.8). Genes: EHHADH (F6WFJ4)
  a (3S)-3-hydroxyacyl-CoA + NAD(+) = a 3-oxoacyl-CoA + NADH + H(+) [RHEA:22432]
  a 4-saturated-(3S)-3-hydroxyacyl-CoA = a (3E)-enoyl-CoA + H2O [RHEA:20724]
  a (3E)-enoyl-CoA = a 4-saturated (2E)-enoyl-CoA [RHEA:45228]
  a (3Z)-enoyl-CoA = a 4-saturated (2E)-enoyl-CoA [RHEA:45900]
  (3S)-hydroxyhexadecanoyl-CoA + NAD(+) = 3-oxohexadecanoyl-CoA + NADH + H(+) [RHEA:31159]
  (3S)-hydroxyhexanoyl-CoA = (2E)-hexenoyl-CoA + H2O [RHEA:30547]
  (3S)-hydroxydecanoyl-CoA = (2E)-decenoyl-CoA + H2O [RHEA:31191]
  (3S)-hydroxydecanoyl-CoA + NAD(+) = 3-oxodecanoyl-CoA + NADH + H(+) [RHEA:31187]
  (3E)-decenoyl-CoA = (2E)-decenoyl-CoA [RHEA:45752]
  (3E)-hexenoyl-CoA = (2E)-hexenoyl-CoA [RHEA:45736]
  (3S)-hydroxyhexadecanoyl-CoA = (2E)-hexadecenoyl-CoA + H2O [RHEA:31163]
  (3E,5Z)-tetradecadienoyl-CoA = (2E,5Z)-tetradecadienoyl-CoA [RHEA:47464]
  (3E,5Z)-octadienoyl-CoA = (2E,5Z)-octadienoyl-CoA [RHEA:49932]
  (3Z)-hexenoyl-CoA = (2E)-hexenoyl-CoA [RHEA:45748]
  (2S,3S)-3-hydroxy-2-methylbutanoyl-CoA = (2E)-2-methylbut-2-enoyl-CoA + H2O [RHEA:31119]
  (2E)-hexadecenedioyl-CoA + H2O = (3S)-hydroxyhexadecanedioyl-CoA [RHEA:40259]
  (3S)-hydroxyhexadecanedioyl-CoA + NAD(+) = 3-oxohexadecanedioyl-CoA + NADH + H(+) [RHEA:40267]
Member. Genes: LOC100077549 (F7GCD2)
  4,8-dimethylnonanoyl-CoA + (R)-carnitine = O-4,8-dimethylnonanoyl-(R)-carnitine + CoA [RHEA:44860]
Member. Genes: ECH1 (A0A6I8P1Q0)
  (3E,5Z)-octadienoyl-CoA = (2E,4E)-octadienoyl-CoA [RHEA:45244]
  (3E,5Z,8Z,11Z,14Z)-eicosapentaenoyl-CoA = (2E,4E,8Z,11Z,14Z)-eicosapentaenoyl-CoA [RHEA:45224]
Other members. Genes: HSD17B4 (F6ZEV4)
